superpathway of isoleucine and valine biosynthesis

Organism: Zea mays
Source: CornCyc table of 20230103 (computationally predicted pathway/genome database)

Identifier: ILE-VAL-PWY
Pathway class: Amino acid families
Sub-pathways: L-isoleucine biosynthesis I (from threonine); L-valine biosynthesis
Evidence in the reference record: computational

Reactions in order:
[L-valine biosynthesis]
1. H+ + 2 pyruvate => (S)-2-acetolactate + CO2 (EC 2.2.1.6; ACETOLACTSYN-RXN)
   enzyme: acetolactate synthase, encoded by Zm00001eb112480, Zm00001eb180890, Zm00001eb184310, Zm00001eb241810, Zm00001eb246720
2. (S)-2-acetolactate + NADPH + H+ => (2R)-2,3-dihydroxy-3-methylbutanoate + NADP+ (EC 1.1.1.86; ACETOLACTREDUCTOISOM-RXN)
   enzyme: (2R)-2,3-dihydroxy-3-methylbutanoate:NADP+ oxidoreductase (isomerizing), encoded by Zm00001eb154700, Zm00001eb158190, Zm00001eb344300
3. (2R)-2,3-dihydroxy-3-methylbutanoate => 3-methyl-2-oxobutanoate + H2O (EC 4.2.1.9; DIHYDROXYISOVALDEHYDRAT-RXN)
   enzyme: 2,3-dihydroxy-isovalerate dehydratase, encoded by Zm00001eb039310, Zm00001eb175970
4. L-glutamate + 3-methyl-2-oxobutanoate <=> L-valine + 2-oxoglutarate (EC 2.6.1.42; BRANCHED-CHAINAMINOTRANSFERVAL-RXN)
   no enzyme is linked to this step in the database
[L-isoleucine biosynthesis I (from threonine)]
5. L-threonine => (Z)-2-aminobutenoate + H2O (RXN-15122)
   enzyme: enzyme, encoded by Zm00001eb055020, Zm00001eb216240
6. (Z)-2-aminobutenoate => 2-iminobutanoate (RXN-15121; spontaneous)
7. 2-iminobutanoate + H2O => 2-oxobutanoate + ammonium (EC 3.5.99.10; RXN-15123; spontaneous)
   follows step 5
8. H+ + pyruvate + 2-oxobutanoate => (S)-2-aceto-2-hydroxybutanoate + CO2 (EC 2.2.1.6; ACETOOHBUTSYN-RXN)
   no enzyme is linked to this step in the database
   follows step 5
9. H+ + (S)-2-aceto-2-hydroxybutanoate + NADPH => (R)-2,3-dihydroxy-3-methylpentanoate + NADP+ (EC 1.1.1.86; ACETOOHBUTREDUCTOISOM-RXN)
   no enzyme is linked to this step in the database
10. (R)-2,3-dihydroxy-3-methylpentanoate => (3S)-3-methyl-2-oxopentanoate + H2O (EC 4.2.1.9; DIHYDROXYMETVALDEHYDRAT-RXN)
   no enzyme is linked to this step in the database
11. L-glutamate + (3S)-3-methyl-2-oxopentanoate => L-isoleucine + 2-oxoglutarate (EC 2.6.1.42; BRANCHED-CHAINAMINOTRANSFERILEU-RXN)
   no enzyme is linked to this step in the database

Genes (12): Zm00001eb112480, Zm00001eb180890, Zm00001eb184310, Zm00001eb241810, Zm00001eb246720, Zm00001eb154700, Zm00001eb158190, Zm00001eb344300, Zm00001eb039310, Zm00001eb175970, Zm00001eb055020, Zm00001eb216240
